Hydrogen sulfide biosynthesis in Halomonas cerina

Class: Sulfur metabolism. Proteins placed by automatic annotation (unreviewed entries).

Sub-pathway: sulfite from sulfate
Step 1 of 3: sulfate adenylyltransferase (EC 2.7.7.4). Genes: cysD (FHR94_002149, A0A839VA17), cysD (FHR94_003505, A0A839VAQ5), cysN (FHR94_002148, A0A839VE02)
  sulfate + ATP + H(+) = adenosine 5'-phosphosulfate + diphosphate [RHEA:18133]
Step 1 of 3: sulfate adenylyltransferase (EC 2.7.7.4); adenylyl-sulfate kinase (EC 2.7.1.25). Genes: cysC (FHR94_003503, A0A839VFU4)
  sulfate + ATP + H(+) = adenosine 5'-phosphosulfate + diphosphate [RHEA:18133]
  adenosine 5'-phosphosulfate + ATP = 3'-phosphoadenylyl sulfate + ADP + H(+) [RHEA:24152]
Step 2 of 3: adenylyl-sulfate kinase (EC 2.7.1.25). Genes: cysC (FHR94_003876, A0A839VGZ5)
  adenosine 5'-phosphosulfate + ATP = 3'-phosphoadenylyl sulfate + ADP + H(+) [RHEA:24152]
